IMP biosynthesis via de novo pathway in Skermanella stibiiresistens SB22

Class: Purine metabolism. Proteins placed by automatic annotation (unreviewed entries).

Sub-pathway: IMP from 5-formamido-1-(5-phospho-D-ribosyl)imidazole-4-carboxamide
Step 1 of 1: IMP cyclohydrolase (EC 3.5.4.10); phosphoribosylaminoimidazolecarboxamide formyltransferase (EC 2.1.2.3). Genes: purH (N825_35275, W9H755)
  IMP + H2O = 5-formamido-1-(5-phospho-D-ribosyl)imidazole-4-carboxamide [RHEA:18445]
  (6R)-10-formyltetrahydrofolate + 5-amino-1-(5-phospho-beta-D-ribosyl)imidazole-4-carboxamide = 5-formamido-1-(5-phospho-D-ribosyl)imidazole-4-carboxamide + (6S)-5,6,7,8-tetrahydrofolate [RHEA:22192]

Sub-pathway: N(1)-(5-phospho-D-ribosyl)glycinamide from 5-phospho-alpha-D-ribose 1-diphosphate
Step 1 of 2: amidophosphoribosyltransferase (EC 2.4.2.14). Genes: purF (N825_03140, W9H1N7)
  5-phospho-beta-D-ribosylamine + L-glutamate + diphosphate = 5-phospho-alpha-D-ribose 1-diphosphate + L-glutamine + H2O [RHEA:14905]
Step 2 of 2: phosphoribosylamine--glycine ligase (EC 6.3.4.13). Genes: purD (N825_37260, W9H2S9)
  5-phospho-beta-D-ribosylamine + glycine + ATP = N(1)-(5-phospho-beta-D-ribosyl)glycinamide + ADP + phosphate + H(+) [RHEA:17453]

Sub-pathway: N(2)-formyl-N(1)-(5-phospho-D-ribosyl)glycinamide from N(1)-(5-phospho-D-ribosyl)glycinamide (10-formyl THF route)
Step 1 of 1: phosphoribosylglycinamide formyltransferase 1 (EC 2.1.2.2). Genes: purN (N825_03020, W9H1C2)
  N(1)-(5-phospho-beta-D-ribosyl)glycinamide + (6R)-10-formyltetrahydrofolate = N(2)-formyl-N(1)-(5-phospho-beta-D-ribosyl)glycinamide + (6S)-5,6,7,8-tetrahydrofolate + H(+) [RHEA:15053]

Sub-pathway: 5-amino-1-(5-phospho-D-ribosyl)imidazole from N(2)-formyl-N(1)-(5-phospho-D-ribosyl)glycinamide
Step 1 of 2: phosphoribosylformylglycinamidine synthase (EC 6.3.5.3). Genes: purS (N825_18880, W9H6Z4), purL (N825_18860, W9HB76)
  N(2)-formyl-N(1)-(5-phospho-beta-D-ribosyl)glycinamide + L-glutamine + ATP + H2O = 2-formamido-N(1)-(5-O-phospho-beta-D-ribosyl)acetamidine + L-glutamate + ADP + phosphate + H(+) [RHEA:17129]
Step 1 of 2: phosphoribosylformylglycinamidine synthase (EC 6.3.5.3); glutaminase (EC 3.5.1.2). Genes: purQ (N825_18865, W9HBB2)
  N(2)-formyl-N(1)-(5-phospho-beta-D-ribosyl)glycinamide + L-glutamine + ATP + H2O = 2-formamido-N(1)-(5-O-phospho-beta-D-ribosyl)acetamidine + L-glutamate + ADP + phosphate + H(+) [RHEA:17129]
  L-glutamine + H2O = L-glutamate + NH4(+) [RHEA:15889]
Step 2 of 2: phosphoribosylformylglycinamidine cyclo-ligase (EC 6.3.3.1). Genes: purM (N825_03025, W9H5B9)
  2-formamido-N(1)-(5-O-phospho-beta-D-ribosyl)acetamidine + ATP = 5-amino-1-(5-phospho-beta-D-ribosyl)imidazole + ADP + phosphate + H(+) [RHEA:23032]

Sub-pathway: 5-amino-1-(5-phospho-D-ribosyl)imidazole-4-carboxylate from 5-amino-1-(5-phospho-D-ribosyl)imidazole (N5-CAIR route)
Step 1 of 2: 5-(carboxyamino)imidazole ribonucleotide synthase (EC 6.3.4.18). Genes: purK (N825_14890, W9H051)
  5-amino-1-(5-phospho-beta-D-ribosyl)imidazole + hydrogencarbonate + ATP = 5-carboxyamino-1-(5-phospho-D-ribosyl)imidazole + ADP + phosphate + 2 H(+) [RHEA:19317]
Step 2 of 2: 5-(carboxyamino)imidazole ribonucleotide mutase (EC 5.4.99.18). Genes: purE (N825_14895, W9H0G8)
  5-carboxyamino-1-(5-phospho-D-ribosyl)imidazole + H(+) = 5-amino-1-(5-phospho-D-ribosyl)imidazole-4-carboxylate [RHEA:13193]

Sub-pathway: 5-amino-1-(5-phospho-D-ribosyl)imidazole-4-carboxamide from 5-amino-1-(5-phospho-D-ribosyl)imidazole-4-carboxylate
Step 1 of 2: phosphoribosylaminoimidazolesuccinocarboxamide synthase (EC 6.3.2.6). Genes: purC (N825_18885, W9HB82), purC (N825_20015, W9HE88)
  5-amino-1-(5-phospho-D-ribosyl)imidazole-4-carboxylate + L-aspartate + ATP = (2S)-2-[5-amino-1-(5-phospho-beta-D-ribosyl)imidazole-4-carboxamido]succinate + ADP + phosphate + 2 H(+) [RHEA:22628]
Step 2 of 2: adenylosuccinate lyase (EC 4.3.2.2). Genes: N825_18900 (W9H7H1)
  N(6)-(1,2-dicarboxyethyl)-AMP = fumarate + AMP [RHEA:16853]
  (2S)-2-[5-amino-1-(5-phospho-beta-D-ribosyl)imidazole-4-carboxamido]succinate = 5-amino-1-(5-phospho-beta-D-ribosyl)imidazole-4-carboxamide + fumarate [RHEA:23920]

Sub-pathway: formate from 10-formyl-5,6,7,8-tetrahydrofolate
Step 1 of 1: formyltetrahydrofolate deformylase (EC 3.5.1.10). Genes: purU (N825_14495, W9H0B2)
  (6R)-10-formyltetrahydrofolate + H2O = (6S)-5,6,7,8-tetrahydrofolate + formate + H(+) [RHEA:19833]
